# Regulation of lipolysis in adipocytes - Pteronotus mesoamericanus (Parnell's mustached bat)
KEGG pathway ppam04923
Organism: Pteronotus mesoamericanus (Parnell's mustached bat) (Eukaryotes > Animals > Mammals > Chiroptera)
Derived from the reference map by orthology, which does not show that the pathway is active here.
Class: Organismal Systems > Endocrine system

Lipolysis in adipocytes, the hydrolysis of triacylglycerol (TAG) to release fatty acids (FAs) and glycerol for use by other organs as energy substrates, is a unique function of white adipose tissue. Lipolysis is under tight hormonal control. During fasting, catecholamines, by binding to Gs-coupled-adrenergic receptors (-AR), activate adenylate cyclase (AC) to increase cAMP and activate protein kinase A (PKA). PKA phosphorylates target protein such as hormone-sensitive lipase (HSL) and perilipin 1 (PLIN). PLIN phosphorylation is a key event in the sequential activation of TAG hydrolysis involving adipose triglyceride lipase (ATGL), HSL, and monoglyceride lipase (MGL). During the fed state, insulin, through activation of phosphodiesterase-3B (PDE-3B), inhibits catecholamine-induced lipolysis via the degradation of cAMP.

Interactions and regulation (reference wiring, genes placed by orthology):
Key: -> activation, -| inhibition, => induced expression, =| repressed expression, --- binding, -+- dissociation, ..> indirect effect, -/- lost interaction, ... state change.
Corticosterone => PNPLA2 (indirect effect)
PNPLA2 --- ABHD5
TSHB/CGA -> TSHR
TSHR -> GNAS/129070597 [GNAS]
GNAS/129070597 [GNAS] -> ADCY1 group (ADCY1, ADCY2, ADCY3, ADCY4, ADCY5, ADCY6, ADCY7, ADCY8, ADCY9)
ADCY1 group -> 3',5'-Cyclic AMP
3',5'-Cyclic AMP -> PRKACA/PRKACB
PRKACA/PRKACB -> PLIN1; LIPE (phosphorylation)
L-Adrenaline -> ADRB1/ADRB2/ADRB3
ADRB1/ADRB2/ADRB3 -> GNAS/129070597 [GNAS]
L-Noradrenaline -> ADRB1/ADRB2/ADRB3
CIDEC --- PLIN1
129087908 [FABP4] --- Fatty acid
NPPA -> NPR1
NPR1 -> 3',5'-Cyclic GMP
3',5'-Cyclic GMP -> PRKG1/PRKG2
PRKG1/PRKG2 -> PLIN1; LIPE (phosphorylation)
INS -> INSR
INSR -> IRS1/IRS2/IRS4
INSR -> 129068478 [PLA2G16]/129068480 [PLA2G16]/129068629 [PLA2G16] (indirect effect)
INSR =| PNPLA2 (indirect effect)
129068478 [PLA2G16]/129068480 [PLA2G16]/129068629 [PLA2G16] -> Arachidonate
IRS1/IRS2/IRS4 -> PIK3CD group (PIK3CD, PIK3CA, PIK3CB, PIK3R3, PIK3R1, PIK3R2)
PIK3CD group -> AKT1/AKT3/AKT2 (indirect effect)
AKT1/AKT3/AKT2 -> PDE3B
Adenosine -> ADORA1
ADORA1 -> GNAI1/GNAI3/GNAI2
GNAI1/GNAI3/GNAI2 -| ADCY1 group
Prostaglandin E2 -> PTGER3
PTGER3 -> GNAI1/GNAI3/GNAI2
NPY -> NPY1R
NPY1R -> GNAI1/GNAI3/GNAI2

Genes:
PTGS1 (129079614): prostaglandin-endoperoxide synthase 1 [K00509; EC 1.14.99.1]
PIK3CD (129075675): phosphatidylinositol 4,5-bisphosphate 3-kinase catalytic subunit delta isoform isoform X1 [K00922; EC 2.7.1.153]
PIK3CA (129076577): phosphatidylinositol 4,5-bisphosphate 3-kinase catalytic subunit alpha isoform [K00922; EC 2.7.1.153]
PIK3CB (129088291): phosphatidylinositol 4,5-bisphosphate 3-kinase catalytic subunit beta isoform [K00922; EC 2.7.1.153]
MGLL (129081814): monoglyceride lipase isoform X1 [K01054; EC 3.1.1.23]
PIK3R3 (129069407): phosphatidylinositol 3-kinase regulatory subunit gamma isoform X1 [K02649]
PIK3R1 (129074590): phosphatidylinositol 3-kinase regulatory subunit alpha isoform X1 [K02649]
PIK3R2 (129074969): phosphatidylinositol 3-kinase regulatory subunit beta [K02649]
ADRB1 (129077320): beta-1 adrenergic receptor [K04141]
ADRB2 (129066563): beta-2 adrenergic receptor isoform X1 [K04142]
ADRB3 (129064682): beta-3 adrenergic receptor [K04143]
NPY1R (129072472): neuropeptide Y receptor type 1 [K04204]
TSHR (129065722): thyrotropin receptor [K04249]
PTGER3 (129071404): prostaglandin E2 receptor EP3 subtype isoform X1 [K04260]
ADORA1 (129072918): adenosine receptor A1 [K04265]
PRKACA (129061554): cAMP-dependent protein kinase catalytic subunit alpha [K04345; EC 2.7.11.11]
PRKACB (129065641): cAMP-dependent protein kinase catalytic subunit beta isoform X1 [K04345; EC 2.7.11.11]
AKT1 (129066231): RAC-alpha serine/threonine-protein kinase [K04456; EC 2.7.11.1]
AKT3 (129073033): RAC-gamma serine/threonine-protein kinase [K04456; EC 2.7.11.1]
AKT2 (129076641): RAC-beta serine/threonine-protein kinase [K04456; EC 2.7.11.1]
INS (129068502): insulin [K04526]
INSR (129064990): insulin receptor isoform X1 [K04527; EC 2.7.10.1]
GNAI1 (129063302): guanine nucleotide-binding protein G(i) subunit alpha-1 [K04630]
GNAI3 (129063882): guanine nucleotide-binding protein G(i) subunit alpha-3 [K04630]
GNAI2 (129087786): guanine nucleotide-binding protein G(i) subunit alpha-2 [K04630]
GNAS (129070595): guanine nucleotide-binding protein G(s) subunit alpha isoforms XLas isoform X1 [K04632]
129070597: neuroendocrine secretory protein 55-like [K04632]
NPY (129062970): neuropeptide Y [K05232]
TSHB (129063692): thyrotropin subunit beta [K05251]
IRS2 (129071212): insulin receptor substrate 2 isoform X1 [K07187]
LIPE (129066147): hormone-sensitive lipase isoform X1 [K07188; EC 3.1.1.79]
PRKG1 (129069979): cGMP-dependent protein kinase 1 isoform X1 [K07376; EC 2.7.11.12]
ADCY1 (129068928): adenylate cyclase type 1 [K08041; EC 4.6.1.1]
ADCY2 (129074539): adenylate cyclase type 2 isoform X1 [K08042; EC 4.6.1.1]
ADCY3 (129067273): adenylate cyclase type 3 [K08043; EC 4.6.1.1]
ADCY4 (129074168): adenylate cyclase type 4 [K08044; EC 4.6.1.1]
ADCY5 (129071827): adenylate cyclase type 5 [K08045; EC 4.6.1.1]
ADCY6 (129084881): adenylate cyclase type 6 [K08046; EC 4.6.1.1]
ADCY7 (129068161): adenylate cyclase type 7 [K08047; EC 4.6.1.1]
ADCY8 (129084082): adenylate cyclase type 8 [K08048; EC 4.6.1.1]
ADCY9 (129083643): adenylate cyclase type 9 [K08049; EC 4.6.1.1]
CGA (129067135): glycoprotein hormones alpha chain [K08522]
129087908: fatty acid-binding protein 4, adipocyte [K08753]
PLIN1 (129073888): perilipin-1 [K08768]
AQP7 (129078208): aquaporin-7 isoform X1 [K08771]
PTGS2 (129081870): prostaglandin G/H synthase 2 [K11987; EC 1.14.99.1]
NPR1 (129062087): atrial natriuretic peptide receptor 1 [K12323; EC 4.6.1.2]
NPPA (129075595): natriuretic peptides A [K12334]
PDE3B (129080538): cGMP-inhibited 3',5'-cyclic phosphodiesterase 3B isoform X1 [K13296; EC 3.1.4.17]
ABHD5 (129087716): 1-acylglycerol-3-phosphate O-acyltransferase ABHD5 isoform X1 [K13699; EC 2.3.1.51]
IRS1 (129080305): insulin receptor substrate 1 [K16172]
PNPLA2 (129073133): patatin-like phospholipase domain-containing protein 2 [K16816; EC 3.1.1.3]
129068478: HRAS-like suppressor 3 [K16817; EC 3.1.1.32, 3.1.1.4]
129068480: HRAS-like suppressor 3 [K16817; EC 3.1.1.32, 3.1.1.4]
129068629: HRAS-like suppressor 3 [K16817; EC 3.1.1.32, 3.1.1.4]
IRS4 (129076254): insulin receptor substrate 4 [K17446]
PRKG2 (129084129): cGMP-dependent protein kinase 2 isoform X1 [K19477; EC 2.7.11.12]
CIDEC (129088522): cell death activator CIDE-C [K25878]
